A KEGG organism pathway
Organism: Permianibacter aggregans (Prokaryotes > Bacteria > other Gammaproteobacteria > Permianibacter)
The steps and any description are KEGG's general ones. This genome's genes are matched to them by orthology.

Interactions and regulation (reference wiring, genes placed by orthology)
Key: -> activation, -| inhibition, => induced expression, =| repressed expression, --- binding, -+- dissociation, ..> indirect effect, -/- lost interaction, ... state change.
C18G peptide -> E2H98_17805 [phoQ]
E2H98_17805 [phoQ] -> E2H98_17800 [phoP]
E2H98_01250 [acrA] group (E2H98_01250 [acrA], E2H98_07705 [acrA], E2H98_08920 [acrA], E2H98_10180 [acrA], E2H98_12660 [acrA], E2H98_13850 [acrA], E2H98_17855 [acrA]) --- E2H98_01245 [acrB] group (E2H98_01245 [acrB], E2H98_07700 [acrB], E2H98_08925 [acrB], E2H98_10185 [acrB], E2H98_12655 [acrB], E2H98_13845 [acrB], E2H98_17850 [acrB])
the complex of E2H98_01250 [acrA] group + E2H98_01245 [acrB] group --- tolC
lpxA -> KDO2-lipid A

Genes
E2H98_17805: hypothetical protein [K07637; EC 2.7.13.3]
E2H98_17800: response regulator transcription factor [K07660]
E2H98_12930: AMIN domain-containing protein [K01448; EC 3.5.1.28]
E2H98_02165: DegQ family serine endoprotease [K04771; EC 3.4.21.107]
E2H98_06210: Do family serine endopeptidase [K04771; EC 3.4.21.107]
E2H98_09470: serine protease [K04771; EC 3.4.21.107]
E2H98_15680: PDZ domain-containing protein [K04771; EC 3.4.21.107]
E2H98_17045: Do family serine endopeptidase [K04771; EC 3.4.21.107]
E2H98_09620: thiol:disulfide interchange protein DsbA/DsbL [K03673; EC 1.8.4.15]
E2H98_09625: thiol:disulfide interchange protein DsbA/DsbL [K03673; EC 1.8.4.15]
E2H98_01250: efflux RND transporter periplasmic adaptor subunit [K03585]
E2H98_07705: efflux RND transporter periplasmic adaptor subunit [K03585]
E2H98_08920: efflux RND transporter periplasmic adaptor subunit [K03585]
E2H98_10180: efflux RND transporter periplasmic adaptor subunit [K03585]
E2H98_12660: efflux RND transporter periplasmic adaptor subunit [K03585]
E2H98_13850: efflux RND transporter periplasmic adaptor subunit [K03585]
E2H98_17855: efflux RND transporter periplasmic adaptor subunit [K03585]
E2H98_01245: multidrug efflux RND transporter permease subunit [K18138]
E2H98_07700: efflux RND transporter permease subunit [K18138]
E2H98_08925: efflux RND transporter permease subunit [K18138]
E2H98_10185: efflux RND transporter permease subunit [K18138]
E2H98_12655: efflux RND transporter permease subunit [K18138]
E2H98_13845: efflux RND transporter permease subunit [K18138]
E2H98_17850: efflux RND transporter permease subunit [K18138]
tolC (E2H98_14445): outer membrane channel protein TolC [K12340]
lpxA (E2H98_03255): acyl-ACP--UDP-N-acetylglucosamine O-acyltransferase [K00677; EC 2.3.1.129]
mprF (E2H98_07975): bifunctional lysylphosphatidylglycerol flippase/synthetase MprF [K14205; EC 2.3.2.3]

The pathway described above: Cationic antimicrobial peptide (CAMP) resistance - Permianibacter aggregans
KEGG pathway pagr01503
Class: Human Diseases > Drug resistance: antimicrobial

Cationic antimicrobial peptides (CAMPs) play an important role in host defense against microbial infection and are key components of the innate immune response. These are found among all classes of life ranging from prokaryotes to humans. In addition to the natural peptides, thousands of synthetic variants have been produced. CAMPs weaken the integrity of the bacterial inner and outer membranes and subsequently kill bacterial cells. On the other hand, bacteria have developed a number of mechanisms against CAMPs. These resistance mechanisms include decreased affinity to CAMPs by substitution of anionic cell surface constituents with cationic molecules; biosynthesis and crosslinking of cell envelope components; external trapping mechanisms that bind or neutralize the CAMPs by direct secretion of proteins, or the release of CAMPs binding molecules from the host cell surface; membrane efflux pumps; and production of peptidases.
